Organism: Zea mays
Source: MapMan bin assignment (MapMan store resource 537)

Genes assigned to this bin (8):
LOC100193847, LOC100280762, LOC100286202, LOC100382215, LOC103637882, LOC103652776, LOC606440, LOC606441

MapMan bin: Cell division > cell cycle organisation > cell cycle control > CYCLIN-dependent protein kinase inhibitor activities > inhibitor (KRP/ICK)
Identifier: 13.2.1.3.1
Parent bin: Cell division > cell cycle organisation > cell cycle control > CYCLIN-dependent protein kinase inhibitor activities
